One subsystem of Gut microbiome atlas model msp_1600, a genome-scale metabolic model of unclassified Porphyromonas (metagenomic species pangenome msp_1600): 32 reactions.
The model file names no subsystems; reactions are grouped by the subsystem or pathway that their identifiers have in BiGG, VMH, KEGG or MetaCyc, so a group may be only a fragment of its pathway.

reaction | equation | compartment | EC | gene rule | PMID
5-Aminolevulinate hydro-lyase(adding 5-aminolevulinate and | 2 5-Aminolevulinate => 2 H2O + H+ + Porphobilinogen | cytosol | 4.2.1.24 | - | -
Porphobilinogen ammonia-lyase (polymerizing) | H2O + 4 Porphobilinogen => 4 NH3 + Hydroxymethylbilane | cytosol | 2.5.1.61, 4.3.1.8 | - | -
Hydroxymethylbilane hydro-lyase(cyclizing) | Hydroxymethylbilane <=> H2O + UroporphyrinogenIII | cytosol | 4.2.1.75 | - | -
Nicotinate-nucleotide:dimethylbenzimidazole | Nicotinate ribonucleotide + Dimethylbenzimidazole <=> H+ + Niacin + alpha-Ribazole 5'-phosphate | cytosol | 2.4.2.21 | - | -
alpha-ribazole 5-phosphate phosphatase | H2O + alpha-Ribazole 5'-phosphate => Phosphate + H+ + alpha-Ribazole | cytosol | 3.1.3.73 | - | -
Adenosylcobalamin 5'-phosphate synthase | alpha-Ribazole + Adenosylcobinamide-GDP <=> GMP + Calomide | cytosol | 2.7.8.26 | - | -
cob(I)alamin adenosyltransferase | ATP + Cbl <=> Calomide + Triphosphate | cytosol | 2.5.1.17 | - | -
ATP:cob(I)yrinic acid-a,c-diamide Cobeta-adenosyltransferase | Triphosphate + Adenosyl cobyrinate diamide => ATP + Cob(I)yrinate diamide | cytosol | 2.5.1.17 | - | -
ATP:cobinamide Cobeta-adenosyltransferase | Triphosphate + Adenosyl cobinamide => ATP + Cobinamide | cytosol | 2.5.1.17 | - | -
adenosylcobyric acid synthase (glutamine-hydrolysing) | 4 H2O + 4 ATP + 4 L-Glutamine + Adenosyl cobyrinate diamide <=> 4 ADP + 4 Phosphate + 4 L-Glutamate + 4 H+ + Adenosylcobyric acid | cytosol | 6.3.5.10 | - | -
rxn06887 | 2 H2O + 2 ATP + 2 L-Glutamine + Hydrogenobyrinate <=> 2 ADP + 2 Phosphate + 2 L-Glutamate + 2 H+ + Hydrogenobyrinate diamide | cytosol | 6.3.5.9 | - | -
L-Glutamate:tRNA(Glu) ligase (AMP-forming) | ATP + L-Glutamate + H+ + tRNA-Glu => PPi + AMP + L-Glutamyl-tRNA-Glu | cytosol | 6.1.1.17, 6.1.1.24 | - | -
rxn06979 | 2 H2O + 2 ATP + 2 L-Glutamine + Cobyrinate <=> 2 ADP + 2 Phosphate + 2 L-Glutamate + 2 H+ + Cob(II)yrinate diamide | cytosol | 6.3.1.- | - | -
cobaltochelatase | H2O + ATP + Co2+ + Hydrogenobyrinate diamide <=> ADP + Phosphate + 2 H+ + Cob(II)yrinate diamide | cytosol | 6.6.1.2 | - | -
adenosylcobyric acid:(R)-1-aminopropan-2-yl phosphate ligase | ATP + (R)-1-Aminopropan-2-yl phosphate + Adenosylcobyric acid <=> ADP + Phosphate + 2 H+ + Adenosyl cobinamide phosphate | cytosol | 6.3.1.10 | - | -
Adenosyl cobinamide kinase | ADP + H+ + Adenosyl cobinamide phosphate => ATP + Adenosyl cobinamide | cytosol | 2.7.1.156 | - | -
adenosylcobyric acid:(R)-1-aminopropan-2-ol ligase (ADP-forming) | ADP + Phosphate + H+ + Adenosyl cobinamide => ATP + 1-Aminopropan-2-ol + Adenosylcobyric acid | cytosol | 6.3.1.10 | - | -
Adenosyl cobinamide phosphate guanyltransferase | GTP + H+ + Adenosyl cobinamide phosphate <=> PPi + Adenosylcobinamide-GDP | cytosol | 2.7.7.62 | - | -
rxn04413 | GDP + H+ + Adenosyl cobinamide phosphate => GTP + Adenosyl cobinamide | cytosol | 2.7.1.156 | - | -
sirohydrochlorin cobalt-lyase | Cobalt-precorrin 2 => 2 H+ + Co2+ + Sirohydrochlorin | cytosol | 4.99.1.3 | - | -
L-threonine-O-3-phosphate carboxy-lyase | H+ + L-Threonine phosphate => CO2 + (R)-1-Aminopropan-2-yl phosphate | cytosol | 4.1.1.81 | - | -
Protoporphyrin ferro-lyase | Protoporphyrin + Fe2+ => Heme + 2 H+ | cytosol | 4.99.1.1 | - | -
Protoporphyrinogen-IX:oxygen oxidoreductase | 3 O2 + 2 ProtoporphyrinogenIX => 6 H2O + 2 Protoporphyrin | cytosol | 1.3.3.4 | - | -
S-Adenosyl-L-methionine:precorrin-4 C20-methyltransferase | S-Adenosyl-L-methionine + H+ + Precorrin 2 <=> S-Adenosyl-homocysteine + Precorrin 3A | cytosol | 2.1.1.130 | - | -
S-Adenosyl-L-methionine:1-precorrin-6Y C5,15-methyltransferase | 2 S-Adenosyl-L-methionine + Precorrin 6B <=> CO2 + 2 S-Adenosyl-homocysteine + 2 H+ + Precorrin 8 | cytosol | 2.1.1.132 | - | -
S-Adenosyl-L-methionine:precorrin-3B C17-methyltransferase | S-Adenosyl-L-methionine + Precorrin 3B <=> S-Adenosyl-homocysteine + 2 H+ + Precorrin 4 | cytosol | 2.1.1.131 | - | -
S-adenosyl-L-methionine:precorrin-4 C11 methyltransferase | S-Adenosyl-L-methionine + Precorrin 4 <=> S-Adenosyl-homocysteine + H+ + Precorrin 5 | cytosol | 2.1.1.133 | - | -
precorrin-3B C17-methyltransferase | S-Adenosyl-L-methionine + Cobalt-precorrin 3 <=> S-Adenosyl-homocysteine + H+ + Cobalt-precorrin 4 | cytosol | 2.1.1.131 | - | -
cobalt-precorrin-4 methyltransferase | S-Adenosyl-L-methionine + Cobalt-precorrin 4 <=> S-Adenosyl-homocysteine + Cobalt-precorrin 5 | cytosol | 2.1.1.133 | - | -
rxn07587 | S-Adenosyl-homocysteine + H+ + Cobalt-precorrin 6 => S-Adenosyl-L-methionine + Cobalt-precorrin 5B | cytosol | 2.1.1.195 | - | -
coproporphyrinogen-III:S-adenosyl-L-methionine | 2 S-Adenosyl-L-methionine + CoproporphyrinogenIII <=> 2 CO2 + 2 L-Methionine + ProtoporphyrinogenIX + 2 5'-Deoxyadenosine | cytosol | 1.3.99.22 | - | -
S-adenosyl-L-methionine:cobalt-factor-II C20-methyltransferase | S-Adenosyl-L-methionine + Cobalt-precorrin 2 <=> S-Adenosyl-homocysteine + Cobalt-factor III | cytosol | 2.1.1.151 | - | -

Subsystem: Porphyrin and chlorophyll metabolism